UMP biosynthesis via de novo pathway in Thalassococcus halodurans

Class: Pyrimidine metabolism. Proteins placed by automatic annotation (unreviewed entries).

Sub-pathway: (S)-dihydroorotate from bicarbonate
Step 1 of 3: carbamoyl-phosphate synthase (glutamine-hydrolyzing) (EC 6.3.5.5); glutaminase (EC 3.5.1.2). Genes: carA (SAMN04488045_1715, A0A1H5X4I6)
  hydrogencarbonate + L-glutamine + 2 ATP + H2O = carbamoyl phosphate + L-glutamate + 2 ADP + phosphate + 2 H(+) [RHEA:18633]
  L-glutamine + H2O = L-glutamate + NH4(+) [RHEA:15889]
Step 1 of 3: carbamoyl-phosphate synthase (glutamine-hydrolyzing) (EC 6.3.5.5); carbamoyl-phosphate synthase (ammonia) (EC 6.3.4.16). Genes: carB (SAMN04488045_3841, A0A1H6BWU0)
  hydrogencarbonate + L-glutamine + 2 ATP + H2O = carbamoyl phosphate + L-glutamate + 2 ADP + phosphate + 2 H(+) [RHEA:18633]
  hydrogencarbonate + NH4(+) + 2 ATP = carbamoyl phosphate + 2 ADP + phosphate + 2 H(+) [RHEA:18029]
Step 2 of 3: aspartate carbamoyltransferase (EC 2.1.3.2). Genes: pyrB (SAMN04488045_0760, A0A1H5TVW9)
  carbamoyl phosphate + L-aspartate = N-carbamoyl-L-aspartate + phosphate + H(+) [RHEA:20013]
Step 3 of 3: dihydroorotase (EC 3.5.2.3). Genes: pyrC (SAMN04488045_1655, A0A1H5WZD5)
  (S)-dihydroorotate + H2O = N-carbamoyl-L-aspartate + H(+) [RHEA:24296]

Sub-pathway: orotate from (S)-dihydroorotate (quinone route)
Step 1 of 1: dihydroorotate dehydrogenase (quinone) (EC 1.3.5.2). Genes: SAMN04488045_2755 (A0A1H6A2U6)
  (S)-dihydroorotate + a quinone = orotate + a quinol [RHEA:30187]

Sub-pathway: UMP from orotate
Step 1 of 2: orotate phosphoribosyltransferase (EC 2.4.2.10). Genes: pyrE (SAMN04488045_1656, A0A1H5X114)
  orotidine 5'-phosphate + diphosphate = orotate + 5-phospho-alpha-D-ribose 1-diphosphate [RHEA:10380]
Step 2 of 2: orotidine-5'-phosphate decarboxylase (EC 4.1.1.23). Genes: pyrF (SAMN04488045_3880, A0A1H6BYU3)
  orotidine 5'-phosphate + H(+) = UMP + CO2 [RHEA:11596]
